# Pyrimidine metabolism - Streptomyces violaceusniger
KEGG pathway svl00240
Organism: Streptomyces violaceusniger (Prokaryotes > Bacteria > Actinomycetota > Streptomyces)
The steps and any description are KEGG's general ones. This genome's genes are matched to them by orthology.
Class: Metabolism > Nucleotide metabolism

Pyrimidine deoxyribonucleotide biosynthesis, UDP => dTTP (module M00938, complete in this genome):
1. UDP => dUDP. dUDP + Thioredoxin disulfide + H2O <=> Thioredoxin + UDP (R02018, EC 1.17.4.1). Catalysed by ribonucleoside-diphosphate reductase alpha chain: Strvi_2131, Strvi_1543; ribonucleoside-diphosphate reductase beta chain: Strvi_1542.
2. dUDP <=> dUTP. ATP + dUDP <=> ADP + dUTP (R02331, EC 2.7.4.6). Catalysed by nucleoside-diphosphate kinase: Strvi_7901.
3. dUTP => dUMP. dUTP + H2O <=> dUMP + Diphosphate (R02100, EC 3.6.1.23). Catalysed by dUTP diphosphatase: Strvi_2181.
4. dUMP => dTMP. dUMP + 5,10-Methylenetetrahydrofolate <=> Dihydrofolate + dTMP (R02101, EC 2.1.1.45). Catalysed by thymidylate synthase: Strvi_2685. Alternatively: 5,10-Methylenetetrahydrofolate + dUMP + NADPH + H+ <=> Tetrahydrofolate + dTMP + NADP+ (R06613, EC 2.1.1.148). Catalysed by thymidylate synthase (FAD): Strvi_2077.
5. dTMP => dTDP. ATP + dTMP <=> ADP + dTDP (R02094, EC 2.7.4.9). Catalysed by dTMP kinase: Strvi_8970.
6. dTDP <=> dTTP. ATP + dTDP <=> ADP + dTTP (R02093, EC 2.7.4.6). Catalysed by nucleoside-diphosphate kinase: Strvi_7901.

Pyrimidine ribonucleotide biosynthesis, UMP => UDP/UTP,CDP/CTP (module M00052, complete in this genome):
1. UMP <=> UDP. ATP + UMP <=> ADP + UDP (R00158, EC 2.7.4.22). Catalysed by uridylate kinase: Strvi_1966.
2. UDP <=> UTP. ATP + UDP <=> ADP + UTP (R00156, EC 2.7.4.6). Catalysed by nucleoside-diphosphate kinase: Strvi_7901.
3. UTP => CTP. ATP + UTP + Ammonia <=> ADP + Orthophosphate + CTP (R00571, EC 6.3.4.2). Catalysed by CTP synthase: Strvi_6859. Alternatively: ATP + UTP + L-Glutamine + H2O <=> ADP + Orthophosphate + CTP + L-Glutamate (R00573, EC 6.3.4.2). Catalysed by CTP synthase: Strvi_6859.
4. CTP <=> CDP. ATP + CDP <=> ADP + CTP (R00570, EC 2.7.4.6). Catalysed by nucleoside-diphosphate kinase: Strvi_7901.

Deoxyribonucleotide biosynthesis, ADP/GDP/CDP/UDP => dATP/dGTP/dCTP/dUTP (module M00053, complete in this genome):
1. ADP => dADP. dADP + Thioredoxin disulfide + H2O <=> Thioredoxin + ADP (R02017, EC 1.17.4.1). Catalysed by ribonucleoside-diphosphate reductase alpha chain: Strvi_2131, Strvi_1543; ribonucleoside-diphosphate reductase beta chain: Strvi_1542.
2. dADP => dATP. ATP + dADP <=> ADP + dATP (R01137, EC 2.7.4.6). Catalysed by nucleoside-diphosphate kinase: Strvi_7901.
3. New starting compound: GDP => dGDP. dGDP + Thioredoxin disulfide + H2O <=> GDP + Thioredoxin (R02019, EC 1.17.4.1). Catalysed by ribonucleoside-diphosphate reductase alpha chain: Strvi_2131, Strvi_1543; ribonucleoside-diphosphate reductase beta chain: Strvi_1542.
4. dGDP => dGTP. ATP + dGDP <=> ADP + dGTP (R01857, EC 2.7.4.6). Catalysed by nucleoside-diphosphate kinase: Strvi_7901.
5. New starting compound: CDP => dCDP. dCDP + Thioredoxin disulfide + H2O <=> Thioredoxin + CDP (R02024, EC 1.17.4.1). Catalysed by ribonucleoside-diphosphate reductase alpha chain: Strvi_2131, Strvi_1543; ribonucleoside-diphosphate reductase beta chain: Strvi_1542.
6. dCDP <=> dCTP. ATP + dCDP <=> ADP + dCTP (R02326, EC 2.7.4.6). Catalysed by nucleoside-diphosphate kinase: Strvi_7901.
7. New starting compound: UDP => dUDP. Reaction R02018 (Strvi_2131, Strvi_1543, Strvi_1542), as in step 1 of module M00938.
8. dUDP <=> dUTP. Reaction R02331 (Strvi_7901), as in step 2 of module M00938.

De novo pyrimidine biosynthesis, glutamine (+ PRPP) => UMP (module M00051, partly present):
1. L-Glutamine => Carbamoyl phosphate. 2 ATP + L-Glutamine + HCO3- + H2O <=> 2 ADP + Orthophosphate + L-Glutamate + Carbamoyl phosphate (R00575, EC 6.3.5.5). Catalysed by carbamoyl-phosphate synthase large subunit: Strvi_3067; carbamoyl-phosphate synthase small subunit: Strvi_3066.
2. Carbamoyl phosphate => N-Carbamoyl-L-aspartate. Carbamoyl phosphate + L-Aspartate <=> Orthophosphate + N-Carbamoyl-L-aspartate (R01397, EC 2.1.3.2). Catalysed by aspartate carbamoyltransferase catalytic subunit: Strvi_3063.
3. N-Carbamoyl-L-aspartate <=> (S)-Dihydroorotate. (S)-Dihydroorotate + H2O <=> N-Carbamoyl-L-aspartate (R01993, EC 3.5.2.3). Catalysed by dihydroorotase: Strvi_3064.
4. (S)-Dihydroorotate <=> Orotate. (S)-Dihydroorotate + Quinone <=> Orotate + Hydroquinone (R01868, EC 1.3.5.2). Catalysed by dihydroorotate dehydrogenase: Strvi_3068.
5. Orotate + 5-Phospho-alpha-D-ribose 1-diphosphate <=> Orotidine 5'-phosphate. Orotidine 5'-phosphate + Diphosphate <=> Orotate + 5-Phospho-alpha-D-ribose 1-diphosphate (R01870, EC 2.4.2.10). Catalysed by orotate phosphoribosyltransferase: Strvi_0497.
6. Orotidine 5'-phosphate => UMP. Orotidine 5'-phosphate <=> UMP + CO2 (R00965, EC 4.1.1.23). Catalysed by orotidine-5'-phosphate decarboxylase: Strvi_3069.

Pyrimidine degradation, uracil => beta-alanine, thymine => 3-aminoisobutanoate (module M00046, partly present):
1. Uracil <=> 5,6-Dihydrouracil. Reaction R00978 or R00977. No gene is listed for this step.
2. 5,6-Dihydrouracil <=> 3-Ureidopropionate. 5,6-Dihydrouracil + H2O <=> 3-Ureidopropionate (R02269, EC 3.5.2.2). Catalysed by dihydropyrimidinase: Strvi_2478.
3. 3-Ureidopropionate => beta-Alanine. 3-Ureidopropionate + H2O <=> beta-Alanine + CO2 + Ammonia (R00905, EC 3.5.1.6). Catalysed by beta-ureidopropionase: Strvi_2476; beta-ureidopropionase / N-carbamoyl-L-amino-acid hydrolase: Strvi_9299, Strvi_8455.
4. New starting compound: Thymine <=> (R)-5,6-Dihydrothymine. Reaction R01415 or R11026. No gene is listed for this step.
5. (R)-5,6-Dihydrothymine <=> (R)-3-Ureidoisobutyrate. (R)-5,6-Dihydrothymine + H2O <=> (R)-3-Ureidoisobutyrate (R03055, EC 3.5.2.2). Catalysed by dihydropyrimidinase: Strvi_2478.
6. (R)-3-Ureidoisobutyrate => (R)-3-Amino-2-methylpropanoate. (R)-3-Ureidoisobutyrate + H2O <=> (R)-3-Amino-2-methylpropanoate + CO2 + Ammonia (R04666, EC 3.5.1.6). Catalysed by beta-ureidopropionase: Strvi_2476; beta-ureidopropionase / N-carbamoyl-L-amino-acid hydrolase: Strvi_9299, Strvi_8455.

Further reactions:
  3-Oxopropanoate => 3-Hydroxypropanoate. 3-Hydroxypropanoate + NADP+ <=> 3-Oxopropanoate + NADPH + H+ (R09289, EC 1.1.1.-). Catalysed by 3-hydroxypropanoate dehydrogenase: Strvi_1364, Strvi_1603, Strvi_5394.
  Uracil => UMP. UMP + Diphosphate <=> Uracil + 5-Phospho-alpha-D-ribose 1-diphosphate (R00966, EC 2.4.2.9). Catalysed by uracil phosphoribosyltransferase: Strvi_9078; pyrimidine operon attenuation protein / uracil phosphoribosyltransferase: Strvi_3062.
  UMP => Uridine. UMP + H2O <=> Uridine + Orthophosphate (R00963, EC 3.1.3.5). Catalysed by 5'-nucleotidase: Strvi_8861; 5'-nucleotidase: Strvi_8236.
  Uridine => UMP. ATP + Uridine <=> ADP + UMP (R00964, EC 2.7.1.48). Catalysed by uridine kinase: Strvi_6469, Strvi_8547.
  Uracil <=> Pseudouridine 5'-phosphate. Uracil + D-Ribose 5-phosphate <=> Pseudouridine 5'-phosphate + H2O (R01055, EC 4.2.1.70). Catalysed by pseudouridylate synthase: Strvi_3937.
  Uridine => UMP. UTP + Uridine <=> UDP + UMP (R00967). Catalysed by uridine kinase: Strvi_6469, Strvi_8547.
  Uridine => UMP. GTP + Uridine <=> GDP + UMP (R00968, EC 2.7.1.48). Catalysed by uridine kinase: Strvi_6469, Strvi_8547.
  Uridine => UMP. ITP + Uridine <=> IDP + UMP (R00970). Catalysed by uridine kinase: Strvi_6469, Strvi_8547.
  Uridine => UMP. dGTP + Uridine <=> dGDP + UMP (R01880). Catalysed by uridine kinase: Strvi_6469, Strvi_8547.
  Uridine => UMP. dTTP + Uridine <=> dTDP + UMP (R02097). Catalysed by uridine kinase: Strvi_6469, Strvi_8547.
  Uridine => UMP. dCTP + Uridine <=> dCDP + UMP (R02327). Catalysed by uridine kinase: Strvi_6469, Strvi_8547.
  Uridine => UMP. dUTP + Uridine <=> dUDP + UMP (R02332). Catalysed by uridine kinase: Strvi_6469, Strvi_8547.
  dUMP => dUDP. ATP + dUMP <=> ADP + dUDP (R02098, EC 2.7.4.9). Catalysed by dTMP kinase: Strvi_8970.
  dUMP => Deoxyuridine. dUMP + H2O <=> Deoxyuridine + Orthophosphate (R02102, EC 3.1.3.5). Catalysed by 5'-nucleotidase: Strvi_8861; 5'-nucleotidase: Strvi_8236.
  Deoxyuridine => dUMP. ATP + Deoxyuridine <=> ADP + dUMP (R02099, EC 2.7.1.21). Catalysed by thymidine kinase: Strvi_2165.
  Deoxyuridine <=> Uracil. Deoxyuridine + Orthophosphate <=> Uracil + 2-Deoxy-D-ribose 1-phosphate (R02484, EC 2.4.2.4). Catalysed by thymidine phosphorylase: Strvi_8559.
  dTMP => Thymidine. dTMP + H2O <=> Thymidine + Orthophosphate (R01569, EC 3.1.3.5). Catalysed by 5'-nucleotidase: Strvi_8861; 5'-nucleotidase: Strvi_8236.
  Thymidine => dTMP. ATP + Thymidine <=> ADP + dTMP (R01567, EC 2.7.1.21). Catalysed by thymidine kinase: Strvi_2165.
  Thymidine <=> Thymine + 2-Deoxy-D-ribose 1-phosphate. Thymidine + Orthophosphate <=> Thymine + 2-Deoxy-D-ribose 1-phosphate (R01570, EC 2.4.2.4). Catalysed by thymidine phosphorylase: Strvi_8559.
  dTTP => dTMP. dTTP + H2O <=> dTMP + Diphosphate (R11323, EC 3.6.1.-). Catalysed by nucleoside triphosphate pyrophosphatase: Strvi_8530.
  UTP => UMP. UTP + H2O <=> UMP + Diphosphate (R00662, EC 3.6.1.-). Catalysed by nucleoside triphosphate pyrophosphatase: Strvi_8530.
  CTP => CMP. CTP + H2O <=> CMP + Diphosphate (R00515, EC 3.6.1.-). Catalysed by nucleoside triphosphate pyrophosphatase: Strvi_8530.
  Cytosine => Uracil. Cytosine + H2O <=> Uracil + Ammonia (R00974, EC 3.5.4.1). Catalysed by cytosine/creatinine deaminase: Strvi_0847.
  Cytidine => CMP. ATP + Cytidine <=> ADP + CMP (R00513, EC 2.7.1.48). Catalysed by uridine kinase: Strvi_6469, Strvi_8547.
  CMP => Cytidine. CMP + H2O <=> Cytidine + Orthophosphate (R00511, EC 3.1.3.5). Catalysed by 5'-nucleotidase: Strvi_8861; 5'-nucleotidase: Strvi_8236.
  Cytidine => CMP. UTP + Cytidine <=> UDP + CMP (R00516). Catalysed by uridine kinase: Strvi_6469, Strvi_8547.
  CMP <=> CDP. ATP + CMP <=> ADP + CDP (R00512, EC 2.7.4.25). Catalysed by CMP/dCMP kinase: Strvi_6848.
  dCMP => Deoxycytidine. dCMP + H2O <=> Deoxycytidine + Orthophosphate (R01664, EC 3.1.3.5). Catalysed by 5'-nucleotidase: Strvi_8861; 5'-nucleotidase: Strvi_8236.
  dCMP <=> dCDP. ATP + dCMP <=> ADP + dCDP (R01665, EC 2.7.4.25). Catalysed by CMP/dCMP kinase: Strvi_6848.
  2'-Deoxy-5-hydroxymethylcytidine-5'-diphosphate => 2'-Deoxy-5-hydroxymethylcytidine-5'-triphosphate. 2'-Deoxy-5-hydroxymethylcytidine-5'-diphosphate + ATP <=> 2'-Deoxy-5-hydroxymethylcytidine-5'-triphosphate + ADP (R00139, EC 2.7.4.6). Catalysed by nucleoside-diphosphate kinase: Strvi_7901.
  Deoxycytidine => Deoxyuridine. Deoxycytidine + H2O <=> Deoxyuridine + Ammonia (R02485, EC 3.5.4.5). Catalysed by cytidine deaminase: Strvi_8560.
  dCTP => dUTP. dCTP + H2O <=> dUTP + Ammonia (R02325, EC 3.5.4.13). Catalysed by dCTP deaminase: Strvi_0442.
  Cytidine => CMP. GTP + Cytidine <=> GDP + CMP (R00517, EC 2.7.1.48). Catalysed by uridine kinase: Strvi_6469, Strvi_8547.
  Cytidine => CMP. dATP + Cytidine <=> dADP + CMP (R01548). Catalysed by uridine kinase: Strvi_6469, Strvi_8547.
  Cytidine => Uridine. Cytidine + H2O <=> Uridine + Ammonia (R01878, EC 3.5.4.5). Catalysed by cytidine deaminase: Strvi_8560.
  Cytidine => CMP. dGTP + Cytidine <=> dGDP + CMP (R02091). Catalysed by uridine kinase: Strvi_6469, Strvi_8547.
  Cytidine => CMP. dCTP + Cytidine <=> dCDP + CMP (R02371). Catalysed by uridine kinase: Strvi_6469, Strvi_8547.
  Cytidine => CMP. dUTP + Cytidine <=> dUDP + CMP (R02372). Catalysed by uridine kinase: Strvi_6469, Strvi_8547.
  5-Methylcytosine => Thymine. 5-Methylcytosine + H2O <=> Thymine + Ammonia (R01411, EC 3.5.4.1). Catalysed by cytosine/creatinine deaminase: Strvi_0847.
  2',3'-Cyclic UMP => 3'-UMP. 2',3'-Cyclic UMP + H2O <=> 3'-UMP (R03538, EC 3.1.4.16). Catalysed by 2',3'-cyclic-nucleotide 2'-phosphodiesterase / 3'-nucleotidase: Strvi_7088.
  3'-UMP => Uridine. 3'-UMP + H2O <=> Uridine + Orthophosphate (R01877, EC 3.1.3.6). Catalysed by 2',3'-cyclic-nucleotide 2'-phosphodiesterase / 3'-nucleotidase: Strvi_7088.
  2',3'-Cyclic CMP => 3'-CMP. 2',3'-Cyclic CMP + H2O <=> 3'-CMP (R03929, EC 3.1.4.16). Catalysed by 2',3'-cyclic-nucleotide 2'-phosphodiesterase / 3'-nucleotidase: Strvi_7088.
  3'-CMP => Cytidine. 3'-CMP + H2O <=> Cytidine + Orthophosphate (R02370, EC 3.1.3.6). Catalysed by 2',3'-cyclic-nucleotide 2'-phosphodiesterase / 3'-nucleotidase: Strvi_7088.

Modules complete in this genome:
  Pyrimidine ribonucleotide biosynthesis, UMP => UDP/UTP,CDP/CTP (M00052)
  Deoxyribonucleotide biosynthesis, ADP/GDP/CDP/UDP => dATP/dGTP/dCTP/dUTP (M00053)
  Pyrimidine deoxyribonucleotide biosynthesis, UDP => dTTP (M00938)
